Organism: Daucus carota
Source: MapMan bin assignment (PLAZA 5.0)

Feruloyl-CoA 6-hydroxylase (6):
DCAR_021808, DCAR_021807, DCAR_027837, DCAR_021806, DCAR_027839, DCAR_027846

Scopoletin 8-hydroxylase (2):
DCAR_013744, DCAR_013733

MapMan bin: Nutrient uptake > metal homeostasis > iron > chelation-based strategy uptake > iron-mobilizing coumarin biosynthesis
Identifier: 25.4.2.2.3
Parent bin: Nutrient uptake > metal homeostasis > iron > chelation-based strategy uptake
Child terms with annotated genes: Nutrient uptake > metal homeostasis > iron > chelation-based strategy uptake > iron-mobilizing coumarin biosynthesis > feruloyl-CoA 6-hydroxylase (6); Nutrient uptake > metal homeostasis > iron > chelation-based strategy uptake > iron-mobilizing coumarin biosynthesis > scopoletin 8-hydroxylase (2)
